# C5-Branched dibasic acid metabolism - Chimaeribacter arupi
KEGG pathway caru00660
Organism: Chimaeribacter arupi (Prokaryotes > Bacteria > Enterobacteria > Chimaeribacter)
Derived from the reference map by orthology, which does not show that the pathway is active here.
Class: Metabolism > Carbohydrate metabolism

## Isoleucine biosynthesis, pyruvate => 2-oxobutanoate (module M00535, partly present)
1. Pyruvate => (R)-2-Methylmalate. Reaction R07399. No gene is listed for this step.
2. (R)-2-Methylmalate <=> 2-Methylmaleate. (R)-2-Methylmalate <=> 2-Methylmaleate + H2O (R03896, EC 4.2.1.35). Catalysed by 3-isopropylmalate/(R)-2-methylmalate dehydratase large subunit: leuC (P0E69_16705); 3-isopropylmalate/(R)-2-methylmalate dehydratase small subunit: leuD (P0E69_16710).
3. 2-Methylmaleate <=> D-erythro-3-Methylmalate. 2-Methylmaleate + H2O <=> D-erythro-3-Methylmalate (R03898, EC 4.2.1.35). Catalysed by 3-isopropylmalate/(R)-2-methylmalate dehydratase large subunit: leuC; 3-isopropylmalate/(R)-2-methylmalate dehydratase small subunit: leuD.
4. D-erythro-3-Methylmalate <=> 2-Oxobutanoate. 2-Oxobutanoate + CO2 + NADH + H+ <=> D-erythro-3-Methylmalate + NAD+ (R00994, EC 1.1.1.85). Catalysed by 3-isopropylmalate dehydrogenase: leuB (P0E69_16700).

## Further reactions
* Pyruvate => Parapyruvate. Parapyruvate <=> 2 Pyruvate (R00008, EC 4.1.3.17). Catalysed by 4-hydroxy-4-methyl-2-oxoglutarate aldolase: P0E69_03205.
* Pyruvate => (S)-2-Acetolactate. (S)-2-Acetolactate + CO2 <=> 2 Pyruvate (R00226, EC 2.2.1.6). Catalysed by acetolactate synthase I/II/III large subunit: ilvI (P0E69_16685), ilvG (P0E69_19130); acetolactate synthase I/III small subunit: ilvN (P0E69_16680); acetolactate synthase II small subunit: ilvM (P0E69_19125).
* Itaconate <=> Itaconyl-CoA. ATP + Itaconate + CoA <=> ADP + Orthophosphate + Itaconyl-CoA (R02404, EC 6.2.1.5). Catalysed by succinyl-CoA synthetase alpha subunit: sucD (P0E69_14150); succinyl-CoA synthetase beta subunit: sucC (P0E69_14155).
